4-hydroxyphenylacetate degradation in Actinobacillus ureae ATCC 25976

Class: Aromatic compound metabolism. Proteins placed by automatic annotation (unreviewed entries).

Other members. Genes: hpaC (HMPREF0027_0372, E8KEV5)
